Organism: Prasinoderma coloniale
Source: MapMan bin assignment (PLAZA 5.0)

Genes assigned to this bin (1):
- PRCOL_00003576

MapMan bin: Carbohydrate metabolism > trehalose metabolism > trehalase
Identifier: 3.3.3
Parent bin: Carbohydrate metabolism > trehalose metabolism
